L-proline biosynthesis in Mesohalobacter halotolerans

Class: Amino-acid biosynthesis. Proteins placed by automatic annotation (unreviewed entries).

Sub-pathway: L-glutamate 5-semialdehyde from L-glutamate
Step 1 of 2: glutamate 5-kinase (EC 2.7.2.11). Genes: proB (FCN74_07460, A0A4U5TPG6)
  L-glutamate + ATP = L-glutamyl 5-phosphate + ADP [RHEA:14877]
Step 2 of 2: glutamate-5-semialdehyde dehydrogenase (EC 1.2.1.41). Genes: proA (FCN74_07455, A0A4U5TPP9)
  L-glutamate 5-semialdehyde + phosphate + NADP(+) = L-glutamyl 5-phosphate + NADPH + H(+) [RHEA:19541]

Sub-pathway: L-proline from L-glutamate 5-semialdehyde
Step 1 of 1: pyrroline-5-carboxylate reductase (EC 1.5.1.2). Genes: proC (FCN74_07465, A0A4U5TR60)
  L-proline + NADP(+) = (S)-1-pyrroline-5-carboxylate + NADPH + 2 H(+) [RHEA:14109]
  L-proline + NAD(+) = (S)-1-pyrroline-5-carboxylate + NADH + 2 H(+) [RHEA:14105]

Not placed at a step:
Other members. Genes: rocD (FCN74_06200, A0A4U5TQW8)
